Asparagine biosynthesis in Terribacillus goriensis MP602

Genome GCF_000725365.1 (Bacilli); 1 of 2 orthologous groups present.

- AsnB, Asparagine synthetase B (glutamine-hydrolyzing) (COG0367; EC 6.3.5.4): GZ22_RS04830 (WP_038559320.1, 615 aa), GZ22_RS16930 (WP_038565071.1, 635 aa)
Not found in this genome: AsnA (COG2502)
